# Two-component system - Candidatus Phytoplasma solani
KEGG pathway psol02020
Organism: Candidatus Phytoplasma solani (Prokaryotes > Bacteria > Mycoplasmatota > Phytoplasma)
Projected from a reference pathway through KEGG orthologs, so not all of it need apply to this organism.
Only part of this genome's gene assignments is listed here.
Class: Environmental Information Processing > Signal transduction

[Genes]
  scfA (S284_00730): malate dehydrogenase (oxaloacetate-decarboxylating) [K00027; EC 1.1.1.38]
  dnaA2 (S284_04130): chromosomal replication initiator protein [K02313]
  mleP1 (S284_00740): malate:Na+ symporter [K11616]
  mleP2 (S284_03350): malate:Na+ symporter [K11616]
